FMN biosynthesis in Clostridium thermobutyricum

Class: Cofactor biosynthesis. Proteins placed by automatic annotation (unreviewed entries).

Sub-pathway: FMN from riboflavin (ATP route)
Step 1 of 1: riboflavin kinase (EC 2.7.1.26); FAD synthase (EC 2.7.7.2). Genes: HMPREF1092_01032 (N9XQ08)
  riboflavin + ATP = FMN + ADP + H(+) [RHEA:14357]
  FMN + ATP + H(+) = FAD + diphosphate [RHEA:17237]
